L-methionine biosynthesis via salvage pathway in Penicillium decumbens

Class: Amino-acid biosynthesis. Proteins placed by automatic annotation (unreviewed entries).

Sub-pathway: S-methyl-5-thio-alpha-D-ribose 1-phosphate from S-methyl-5'-thioadenosine (phosphorylase route)
Step 1 of 1: S-methyl-5'-thioadenosine phosphorylase (EC 2.4.2.28). Genes: PENDEC_c012G06223 (A0A1V6PAM6)
  S-methyl-5'-thioadenosine + phosphate = 5-(methylsulfanyl)-alpha-D-ribose 1-phosphate + adenine [RHEA:11852]

Sub-pathway: L-methionine from S-methyl-5-thio-alpha-D-ribose 1-phosphate
Step 1 of 6: S-methyl-5-thioribose-1-phosphate isomerase (EC 5.3.1.23). Genes: MRI1 (PENDEC_c027G04153, A0A1V6NZG9)
  5-(methylsulfanyl)-alpha-D-ribose 1-phosphate = 5-(methylsulfanyl)-D-ribulose 1-phosphate [RHEA:19989]
Step 5 of 6: acireductone dioxygenase (Fe(2+)-requiring) (EC 1.13.11.54); acireductone dioxygenase (Ni(2+)-requiring) (EC 1.13.11.53). Genes: ADI1 (PENDEC_c001G03413, A0A1V6PNN1)
  1,2-dihydroxy-5-(methylsulfanyl)pent-1-en-3-one + O2 = 4-methylsulfanyl-2-oxobutanoate + formate + 2 H(+) [RHEA:24504]
  1,2-dihydroxy-5-(methylsulfanyl)pent-1-en-3-one + O2 = 3-(methylsulfanyl)propanoate + CO + formate + 2 H(+) [RHEA:14161]
